Vesicle trafficking > post-Golgi trafficking > clathrin coated vesicle (CCV) machinery > AP-3 cargo adaptor complex > large subunit beta (AP3B)
Selaginella moellendorffii, MapMan bin assignment (PLAZA 5.0)

Identifier: 22.3.1.4.2
Parent bin: Vesicle trafficking > post-Golgi trafficking > clathrin coated vesicle (CCV) machinery > AP-3 cargo adaptor complex

Genes assigned to this bin (3):
- SMO230G0023
- SMO230G0031
- SMO230G0053
